Protein lipoylation via exogenous pathway in Paenibacillus pasadenensis

Class: Protein modification. Proteins placed by automatic annotation (unreviewed entries).

Sub-pathway: protein N(6)-(lipoyl)lysine from lipoate
Step 1 of 2: lipoate--protein ligase (EC 6.3.1.20). Genes: B8V81_1562 (A0A2N5NAJ5)
  L-lysyl-[lipoyl-carrier protein] + (R)-lipoate + ATP = N(6)-[(R)-lipoyl]-L-lysyl-[lipoyl-carrier protein] + AMP + diphosphate + H(+) [RHEA:49288]
